EMBL GEMs Erwinia toletana DAPP PG 735: Reactions with no subsystem
Organism: Erwinia toletana DAPP PG 735
16 reactions and 18 genes.

reaction | equation | compartment | EC | gene rule | PMID
ALCD3: Alcohol dehydrogenase (propanol) | NAD+ + 1-Propanol ⇌ H+ + NADH + Propanal | cytosol | 1.1.1.202 | WP_017800415.1 | -
FLDR: Flavodoxin reductase (NADPH) | H+ + NADPH + Flavodoxin (oxidized) - obsolete → NADP+ + Flavodoxin (reduced) - obsolete | cytosol | 1.19.1.1, 1.19.1. | (WP_017799237.1 and WP_017801533.1) or (WP_017799690.1 and WP_017801082.1) or (WP_017799690.1 and WP_017803526.1) or (WP_017801533.1 and WP_017803529.1) | -
GRXR: Glutaredoxin reductase | Glutaredoxin (oxidized) + 2 Reduced glutathione → Glutaredoxin (reduced) + Oxidized glutathione | cytosol | 1.8.4.2 | WP_017800703.1 or WP_017801550.1 or WP_017801849.1 or WP_017802182.1 or WP_017802418.1 | -
SCYSSL_1: SCYSSL | 2 Reduced glutathione + S-Sulfo-L-cysteine ⇌ L-Cysteine + Oxidized glutathione + H+ + Sulfite | cytosol | - | - | -
Growth: Biomass reaction | 0.000215957 10-Formyltetrahydrofolate + 0.497466 L-Alanine + 0.000215957 S-Adenosyl-L-methionine + 0.286451 L-Arginine + 0.233442 L-Asparagine + 0.233442 L-Aspartate + 52.4155 ATP + 0.00504062 Calcium + 0.00504062 Chloride + 0.000557809 CoA + 9.68419e-05 Co2+ + 0.129292 CTP + 0.000686609 Cu2+ + 0.0886878 L-Cysteine + 0.0253397 DATP + 0.0261638 DCTP + 0.0261638 DGTP + 0.0253397 DTTP + 0.000215957 FAD + 0.00650293 Fe2+ + 0.00756142 Fe3+ + 0.254849 L-Glutamine + 0.254849 L-Glutamate + 0.59329 Glycine + 0.208303 GTP + 47.0666 H2O + 0.0917461 L-Histidine + 0.281354 L-Isoleucine + 0.189029 Potassium + 0.436303 L-Leucine + 0.332324 L-Lysine + 0.148832 L-Methionine + 0.00840103 Magnesium + 0.000215957 5,10-Methylenetetrahydrofolate + 0.000669178 Mn2+ + 9.68419e-05 Menaquinol 8 + 0.00177318 NAD+ + 0.000432883 NADP+ + 0.179414 L-Phenylalanine + 0.214074 L-Proline + 0.000215957 Pyridoxal 5'-phosphate + 0.000215957 Riboflavin + 0.208977 L-Serine + 0.004201 Sulfate + 0.000215957 5,6,7,8-Tetrahydrofolate + 0.000215957 Thiamine diphosphate + 0.245675 L-Threonine + 0.0550478 L-Tryptophan + 0.133541 L-Tyrosine + 0.0968419 Undecaprenyl-diphospho-N-acetylmuramoyl-(N-acetylglucosamine)-L-ala-D-glu-meso-2,6-diaminopimeloyl-D-ala-D-ala + 0.139553 UTP + 0.409798 L-Valine + 0.000330231 Zinc → 52.2462 ADP + 52.2462 H+ + 52.242 Phosphate + 0.749462 Diphosphate | cytosol | - | - | -
KARA1i: Acetohydroxy acid isomeroreductase | (S)-2-Acetolactate + H+ + NADPH → (R)-2,3-Dihydroxy-3-methylbutanoate + NADP+ | cytosol | 1.1.1.86 | WP_017800634.1 | -
KAT2: 3-ketoacyl-CoA thiolase | 3-Oxohexanoyl-CoA + CoA → Acetyl-CoA + Butanoyl-CoA | cytosol | 2.3.1.9 | WP_017800691.1 or WP_017803372.1 | -
POR_2: Pyruvate synthase | CoA + Pyruvate + Ferredoxin (oxidized form 4:2) ⇌ Acetyl-CoA + CO2 + H+ + Ferredoxin (reduced form 4:2) | cytosol | - | - | -
KAT3: 3-ketoacyl-CoA thiolase | 3-Oxooctanoyl-CoA + CoA → Acetyl-CoA + Hexanoyl-CoA (n-C6:0CoA) | cytosol | 2.3.1.9 | WP_017800691.1 or WP_017803372.1 | -
KAT4: 3-ketoacyl-CoA thiolase | 3-Oxodecanoyl-CoA + CoA → Acetyl-CoA + Octanoyl-CoA (n-C8:0CoA) | cytosol | 2.3.1.9 | WP_017800691.1 or WP_017803372.1 | -
KAT5: 3-ketoacyl-CoA thiolase | 3-Oxododecanoyl-CoA + CoA → Acetyl-CoA + Decanoyl-CoA (n-C10:0CoA) | cytosol | 2.3.1.9 | WP_017800691.1 or WP_017803372.1 | -
KAT6: 3-ketoacyl-CoA thiolase | 3-Oxotetradecanoyl-CoA + CoA → Acetyl-CoA + Dodecanoyl-CoA (n-C12:0CoA) | cytosol | 2.3.1.9 | WP_017800691.1 or WP_017803372.1 | -
KAT7: 3-ketoacyl-CoA thiolase | 3-Oxohexadecanoyl-CoA + CoA → Acetyl-CoA + Tetradecanoyl-CoA (n-C14:0CoA) | cytosol | 2.3.1.9 | WP_017800691.1 or WP_017803372.1 | -
PPTHpp: Phosphonate hydrogenase (periplasm) | H2O + Phosphonate → H2 + Phosphate | periplasm | - | WP_017801992.1 | -
SDPTAi: Succinyldiaminopimelate transaminase | L-Glutamate + N-Succinyl-2-L-amino-6-oxoheptanedioate → 2-Oxoglutarate + N-Succinyl-LL-2,6-diaminoheptanedioate | cytosol | 2.6.1.17 | WP_017802111.1 | -
XYLI2i: Xylose isomerase | D-Fructose → D-Glucose | cytosol | 5.3.1.5 | WP_017799760.1 | -

Genes: WP_017800415.1, WP_017799237.1, WP_017801533.1, WP_017799690.1, WP_017801082.1, WP_017803526.1, WP_017803529.1, WP_017800703.1, WP_017801550.1, WP_017801849.1, WP_017802182.1, WP_017802418.1, WP_017800634.1, WP_017800691.1, WP_017803372.1, WP_017801992.1, WP_017802111.1, WP_017799760.1